Galactose metabolism in Jiangella alkaliphila

Class: Carbohydrate metabolism. Proteins placed by automatic annotation (unreviewed entries).

Member: UDP-glucose--hexose-1-phosphate uridylyltransferase (EC 2.7.7.12). Genes: SAMN04488563_2170 (A0A1H2IZU4)
  alpha-D-galactose 1-phosphate + UDP-alpha-D-glucose = alpha-D-glucose 1-phosphate + UDP-alpha-D-galactose [RHEA:13989]
Member: UDP-glucose 4-epimerase (EC 5.1.3.2). Genes: SAMN04488563_2169 (A0A1H2IZU9)
  UDP-alpha-D-glucose = UDP-alpha-D-galactose [RHEA:22168]
